Organism: Brassica rapa
Source: MapMan bin assignment (PLAZA 5.0)

Phosphoglycerate dehydrogenase (5):
BraA08t35007Z, BraA08t33663Z, BraA01t00413Z, BraA03t15350Z, BraA03t13277Z

Phosphoserine aminotransferase (3):
BraA09t36786Z, BraA06t26310Z, BraA08t34133Z

Phosphoserine phosphatase (2):
BraA08t34961Z, BraA06t24599Z

MapMan bin: Amino acid metabolism > biosynthesis > serine family > non-photorespiratory serine
Identifier: 4.1.4.1
Parent bin: Amino acid metabolism > biosynthesis > serine family
Child terms with annotated genes: Amino acid metabolism > biosynthesis > serine family > non-photorespiratory serine > phosphoglycerate dehydrogenase (5); Amino acid metabolism > biosynthesis > serine family > non-photorespiratory serine > phosphoserine aminotransferase (3); Amino acid metabolism > biosynthesis > serine family > non-photorespiratory serine > phosphoserine phosphatase (2)
